MapMan bin: Protein biosynthesis > organelle machinery > plastidial ribosome > small ribosomal subunit proteome > component psRPS2
Species: Utricularia gibba
Database: MapMan bin assignment (PLAZA 5.0)
Identifier: 17.7.2.2.2
Parent bin: Protein biosynthesis > organelle machinery > plastidial ribosome > small ribosomal subunit proteome

Genes assigned to this bin (1):
- unitig_91.g26495
